# C5-Branched dibasic acid metabolism - Corynebacterium genitalium
KEGG pathway cgp00660
Organism: Corynebacterium genitalium (Prokaryotes > Bacteria > Actinomycetota > Corynebacterium)
Projected from a reference pathway through KEGG orthologs, so not all of it need apply to this organism.
Class: Metabolism > Carbohydrate metabolism

Isoleucine biosynthesis, pyruvate => 2-oxobutanoate (module M00535, partly present)
1) Pyruvate => (R)-2-Methylmalate. Reaction R07399. No gene is listed for this step.
2) (R)-2-Methylmalate <=> 2-Methylmaleate. (R)-2-Methylmalate <=> 2-Methylmaleate + H2O (R03896, EC 4.2.1.35). Catalysed by 3-isopropylmalate/(R)-2-methylmalate dehydratase large subunit: leuC (KBP53_05320); 3-isopropylmalate/(R)-2-methylmalate dehydratase small subunit: leuD (KBP53_05325).
3) 2-Methylmaleate <=> D-erythro-3-Methylmalate. 2-Methylmaleate + H2O <=> D-erythro-3-Methylmalate (R03898, EC 4.2.1.35). Catalysed by 3-isopropylmalate/(R)-2-methylmalate dehydratase large subunit: leuC; 3-isopropylmalate/(R)-2-methylmalate dehydratase small subunit: leuD.
4) D-erythro-3-Methylmalate <=> 2-Oxobutanoate. 2-Oxobutanoate + CO2 + NADH + H+ <=> D-erythro-3-Methylmalate + NAD+ (R00994, EC 1.1.1.85). Catalysed by 3-isopropylmalate dehydrogenase: KBP53_05225.

Further reactions
* Pyruvate => (S)-2-Acetolactate. (S)-2-Acetolactate + CO2 <=> 2 Pyruvate (R00226, EC 2.2.1.6). Catalysed by acetolactate synthase I/II/III large subunit: KBP53_03675, KBP53_05175; acetolactate synthase I/III small subunit: ilvN (KBP53_05180).
* (S)-2-Acetolactate => (R)-Acetoin. (S)-2-Acetolactate <=> (R)-Acetoin + CO2 (R02948, EC 4.1.1.5). Catalysed by acetolactate decarboxylase: budA (KBP53_02675).
